Methionine Metabolism in Legionella maceachernii ATCC 35300
Subsystem of EMBL GEMs Legionella maceachernii ATCC 35300, a genome-scale metabolic model of Legionella maceachernii ATCC 35300. It holds 16 reactions and 7 genes.
The model file names no subsystems; reactions are grouped by the subsystem or pathway that their identifiers have in BiGG, VMH, KEGG or MetaCyc, so a group may be only a fragment of its pathway.

reaction | equation | compartment | EC | gene rule | PMID
HSERTA: Homoserine O trans acetylase | Acetyl-CoA + L-Homoserine <=> Coenzyme A + O Acetyl L homoserine | cytosol | 2.3.1.31 | - | -
AHSERL2: O acetylhomoserine  thiol  lyase | Hydrogen sulfide + O Acetyl L homoserine => Acetate + H+ + L-Homocysteine | cytosol | 2.5.1.49 | WP_058451527.1 | -
AHCi: Adenosylhomocysteinase | S-Adenosyl-L-homocysteine + H2O <=> Adenosine + L-Homocysteine | cytosol | 3.3.1.1 | WP_058453258.1 | -
CYSTS: Cystathionine beta synthase | L-Homocysteine + L-Serine => L-Cystathionine + H2O | cytosol | 4.2.1.22 | WP_058453744.1 | -
CYSTGL: Cystathionine g lyase | L-Cystathionine + H2O => 2-Oxobutanoate + L-Cysteine + Ammonium | cytosol | 4.4.1.1 | WP_058451527.1 | -
METB1: Metb1 | L-Cysteine + O Acetyl L homoserine => Acetate + L-Cystathionine + H+ | cytosol | 2.5.1.48 | WP_058451527.1 | -
SHSL1: O-succinylhomoserine lyase (L-cysteine) | L-Cysteine + O-Succinyl-L-homoserine => L-Cystathionine + H+ + Succinate | cytosol | 2.5.1.48 | WP_058451527.1 | -
HSST: Homoserine O-succinyltransferase | L-Homoserine + Succinyl-CoA => Coenzyme A + O-Succinyl-L-homoserine | cytosol | 2.3.1.46 | - | -
SHSL2r: O-succinylhomoserine lyase (H2S) | Hydrogen sulfide + O-Succinyl-L-homoserine => H+ + L-Homocysteine + Succinate | cytosol | 2.5.1.48 | WP_058451527.1 | -
SHSL4r: O succinylhomoserine lyase  elimination   reversible | H2O + O-Succinyl-L-homoserine => 2-Oxobutanoate + H+ + Ammonium + Succinate | cytosol | 4.2.99.9 | WP_058451527.1 | -
CYTOM: Cytosine 5 methyltransferase | S-Adenosyl-L-methionine + Cytosine <=> S-Adenosyl-L-homocysteine + H+ + 5-Methylcytosine | cytosol | 2.1.1.37 | WP_078767341.1 | -
METAT: Methionine adenosyltransferase | ATP + H2O + L-Methionine => S-Adenosyl-L-methionine + Phosphate + Diphosphate | cytosol | 2.5.1.6 | WP_058451822.1 or WP_058453257.1 | -
METOX1s: Methionine oxidation (spontaneous) | Hydrogen peroxide + L-Methionine => H2O + L-Methionine Sulfoxide | cytosol | - | none (spontaneous) | -
METSOXR1: L-methionine-S-oxide reductase | L-Methionine Sulfoxide + Reduced thioredoxin => H2O + L-Methionine + Oxidized thioredoxin | cytosol | 1.8.4.14 | WP_058453386.1 | -
METOX2s: Methionine oxidation 2 (spontaneous) | Hydrogen peroxide + L-Methionine => H2O + L-methionine-R-sulfoxide | cytosol | - | none (spontaneous) | -
METSOXR2: L-methionine-R-sulfoxide reductase | L-methionine-R-sulfoxide + Reduced thioredoxin => H2O + L-Methionine + Oxidized thioredoxin | cytosol | 1.8.4.14 | WP_058453386.1 | -

Genes: WP_058453258.1, WP_058451527.1, WP_058453744.1, WP_078767341.1, WP_058451822.1, WP_058453257.1, WP_058453386.1